Glycolysis in Bacteriovorax stolpii DSM 12778

Genome GCF_002872415.1 (Bdellovibrionota); 10 of 18 orthologous groups present.

- Pgi, Glucose-6-phosphate isomerase (COG0166; EC 5.3.1.9): C0V70_RS14580 (WP_102244600.1, 422 aa)
- PfkA, 6-phosphofructokinase, ATP- or PPi-dependent (COG0205; EC 2.7.1.11;EC 2.7.1.90): C0V70_RS16410 (WP_102244951.1, 327 aa)
- RbsK, 6-phosphofructokinase, ribokinase family (COG0524; EC 2.7.1.11): C0V70_RS08865 (WP_102243505.1, 432 aa), C0V70_RS09710 (WP_102243666.1, 331 aa)
- Fba, Fructose bisphosphate aldolase, class II (COG0191; EC 4.1.2.13): C0V70_RS07365 (WP_102243220.1, 341 aa)
- TpiA, Triosephosphate isomerase (COG0149; EC 5.3.1.1): C0V70_RS02665 (WP_102242320.1, 250 aa)
- GapA, Glyceraldehyde-3-phosphate dehydrogenase (COG0057; EC 1.2.1.12): C0V70_RS02620 (WP_102242311.1, 337 aa)
- Pgk, 3-phosphoglycerate kinase (COG0126; EC 2.7.2.3): C0V70_RS02625 (WP_102242312.1, 401 aa)
- GpmI, Phosphoglycerate mutase, BPG-independent (COG0696; EC 5.4.2.12): C0V70_RS16405 (WP_102244950.1, 510 aa)
- Eno, Enolase (COG0148; EC 4.2.1.11): C0V70_RS10335 (WP_102243787.1, 426 aa)
- PykF, Pyruvate kinase (COG0469; EC 2.7.1.40): C0V70_RS07110 (WP_158649607.1, 559 aa)
Not found in this genome: Glk (COG0837), Hxk (COG5026), OxdD (COG2140), Pfk2 (COG4809), Fba1 (COG3588), FbaB (COG1830), GpmA (COG0588), ApgM (COG3635)
